Exchange and demand reactions in Methylobacillus flagellatus KT
Subsystem of KBase model GCF_000013705.1, a genome-scale metabolic model of Methylobacillus flagellatus KT. It holds 80 reactions.

Boundary reactions, extracellular space, leaves the system: Arsenate; Gly-Gln; CO2; ethanesulfonate; Gly-Tyr; Gly-Phe; Amylotriose; ala-L-asp-L; Isethionate; Gly-Cys; Gly-Leu; ala-L-glu-L; methanesulfonate; L-Lysine; Nitrate; Salicin; Sorbitol; Dulcose; L-Isoleucine; D-Mannose; Hg2+; gly-glu-L; D-Mannitol; Sucrose; met-L-ala-L; L-Valine; Maltose; ocdca; Nitrite; MOPS; Sulfoacetate; Ala-His; hexanesulfonate; Palmitate; Ursin; butanesulfonate; Gly-Met; Taurine; L-Leucine; Cys-Gly; Maltohexaose; H2S2O3; ala-L-Thr-L; 4-Hydroxy-benzylalcohol; Ala-Gln; L-Cysteate; Cd2+; Arsenite; Cbl; L-alanylglycine; Myristic acid; Ala-Leu; gly-pro-L; gly-asn-L; GLUM; gly-asp-L; TRHL; Pb; N-Acetyl-D-glucosamine; D-Fructose.

Boundary reactions, extracellular space, both ways: Co2+; Mg; Zn2+; Mn2+; fe3; D-Glucose; NH3; Na+; Phosphate; Ca2+; Cl-; K+; O2; H+; H2O; Cu2+; Sulfate.

Boundary reactions, cytosol, leaves the system: glycogen(n-1); S-Adenosyl-4-methylthio-2-oxobutanoate; Biomass.